Organism: Rhodospirillum rubrum ATCC 11170. Proteins placed by automatic annotation (unreviewed entries).

Sub-pathway: L-cysteine from L-serine
Step 1 of 2: serine O-acetyltransferase (EC 2.3.1.30). Genes: Rru_A2029 (Q2RSR6), Rru_A0792 (Q2RW99)
  L-serine + acetyl-CoA = O-acetyl-L-serine + CoA [RHEA:24560]

Pathway: L-cysteine biosynthesis (amino-acid biosynthesis) in Rhodospirillum rubrum ATCC 11170.
